EMBL GEMs Hyphomonas oceanitis SCH89: Redox Metabolism
Organism: Hyphomonas oceanitis SCH89
3 reactions and 3 genes.
The model file names no subsystems; reactions are grouped by the subsystem or pathway that their identifiers have in BiGG, VMH, KEGG or MetaCyc, so a group may be only a fragment of its pathway.

- Formaldehyde + H2O + Nicotinamide adenine dinucleotide => Formate + 2 H+ + Nicotinamide adenine dinucleotide - reduced in the cytosol. Aldehyde dehydrogenase  formaldehyde  NAD (EC 1.2.1.46), encoded by WP_035536111.1 or WP_035538666.1 or WP_035540725.1.
- Nicotinamide adenine dinucleotide phosphate + 2 Mycothiol (reduced) <=> H+ + Nicotinamide adenine dinucleotide phosphate - reduced + Mycothiol (oxidized - dimer) in the cytosol. MYCTR, no gene assigned.
- Oxidized glutathione + 2 Mycothiol (reduced) <=> 2 Reduced glutathione + Mycothiol (oxidized - dimer) in the cytosol. MYCTR2, no gene assigned.

Genes: WP_035536111.1, WP_035538666.1, WP_035540725.1